L-methionine biosynthesis via salvage pathway in Francisella frigiditurris

Class: Amino-acid biosynthesis. Proteins placed by automatic annotation (unreviewed entries).

Other members. Genes: mtnN (KX01_826, A0A1J0KUR2)
